Clusters of the STRING functional association network
Organism: Pediococcus acidilactici

Amino acid/polyamine transporter I, and The UbiC transcription regulator-associated (UTRA) domain is a conserved ligand-binding domain that has a similar fold to PUBMED:12757941. It is believed to modulate activity of bacterial transcription factors in response to binding small molecules.: AOW73883.1, AOW75356.1, AOW74122.1, AOW75100.1, AOW75289.1, AOW75291.1
Mostly uncharacterized, incl. Ubiquinone and other terpenoid-quinone biosynthesis, and Acetyltransferase activity: AOW73479.1, AOW73585.1, AOW73806.1, AOW73837.1, AOW73947.1, AOW74193.1, AOW74194.1, AOW74195.1, AOW74196.1, AOW74197.1, AOW74198.1, AOW74225.1, AOW74226.1, AOW74227.1, AOW74336.1, AOW74337.1, AOW74338.1, AOW74339.1, AOW74340.1, AOW74542.1, AOW74555.1, AOW74579.1, AOW74590.1, AOW74697.1, AOW75383.1, AOW74698.1, AOW74699.1, AOW74700.1, AOW74705.1, AOW74706.1, AOW74707.1, AOW74725.1, AOW74726.1, AOW74826.1, AOW74827.1, AOW74828.1, AOW74829.1, AOW74867.1, AOW74868.1, AOW74869.1, AOW74870.1, AOW74872.1, AOW74904.1, AOW74917.1, AOW75389.1, AOW74919.1, AOW74922.1, AOW74923.1, AOW74925.1, AOW75048.1, AOW75069.1, AOW75070.1, AOW75205.1, AOW75206.1, AOW75329.1
Mostly uncharacterized, incl. Ubiquinone and other terpenoid-quinone biosynthesis, and Aldo/keto reductase family: AOW73479.1, AOW73585.1, AOW73806.1, AOW73947.1, AOW74194.1, AOW74195.1, AOW74196.1, AOW74197.1, AOW74198.1, AOW74225.1, AOW74226.1, AOW74227.1, AOW74336.1, AOW74337.1, AOW74338.1, AOW74339.1, AOW74340.1, AOW74542.1, AOW74555.1, AOW74579.1, AOW74697.1, AOW75383.1, AOW74698.1, AOW74699.1, AOW74700.1, AOW74826.1, AOW74827.1, AOW74828.1, AOW74829.1, AOW74867.1, AOW74868.1, AOW74869.1, AOW74870.1, AOW74872.1, AOW74904.1, AOW74917.1, AOW75389.1, AOW74919.1, AOW74922.1, AOW74923.1, AOW74925.1, AOW75069.1, AOW75070.1, AOW75205.1, AOW75206.1, AOW75329.1
Mixed, incl. Aldo/keto reductase family, and NAD(P)H-binding: AOW73479.1, AOW73947.1, AOW74194.1, AOW74195.1, AOW74196.1, AOW74197.1, AOW74198.1, AOW74225.1, AOW74226.1, AOW74227.1, AOW74542.1, AOW74555.1, AOW74697.1, AOW75383.1, AOW74698.1, AOW74699.1, AOW74700.1, AOW74827.1, AOW74828.1, AOW74829.1, AOW74867.1, AOW74868.1, AOW74869.1, AOW74870.1, AOW74872.1, AOW74904.1, AOW74917.1, AOW75389.1, AOW74919.1, AOW74922.1, AOW74923.1, AOW75069.1, AOW75070.1, AOW75205.1, AOW75206.1
Mixed, incl. Aldo/keto reductase family, and NAD(P)H-binding: AOW73479.1, AOW73947.1, AOW74194.1, AOW74195.1, AOW74196.1, AOW74197.1, AOW74198.1, AOW74225.1, AOW74226.1, AOW74227.1, AOW74542.1, AOW74555.1, AOW74697.1, AOW75383.1, AOW74698.1, AOW74699.1, AOW74700.1, AOW74827.1, AOW74828.1, AOW74829.1, AOW74867.1, AOW74868.1, AOW74869.1, AOW74870.1, AOW74872.1, AOW74917.1, AOW75389.1, AOW74922.1, AOW74923.1
Mixed, incl. Aldo/keto reductase family, and NAD(P)H-binding: AOW73479.1, AOW73947.1, AOW74225.1, AOW74226.1, AOW74227.1, AOW74542.1, AOW74555.1, AOW74697.1, AOW75383.1, AOW74698.1, AOW74699.1, AOW74700.1, AOW74827.1, AOW74828.1, AOW74829.1, AOW74917.1, AOW75389.1, AOW74922.1, AOW74923.1
Mixed, incl. Aldo/keto reductase family, and Maltose acetyltransferase: AOW73947.1, AOW74542.1, AOW74555.1, AOW74697.1, AOW75383.1, AOW74698.1, AOW74699.1, AOW74827.1, AOW74828.1, AOW74829.1
Mixed, incl. Maltose acetyltransferase, and Secondary metabolic process: AOW74542.1, AOW74697.1, AOW75383.1, AOW74698.1, AOW74699.1
Unsaturated fatty acid metabolic process, and Flavodoxin/nitric oxide synthase: AOW73947.1, AOW74555.1, AOW74827.1, AOW74828.1, AOW74829.1
Mixed, incl. Transcriptional regulator C-terminal region, and NAD(P)H-binding: AOW73479.1, AOW74225.1, AOW74226.1, AOW74227.1, AOW74700.1
Mixed, incl. DNA modification, and mRNA interferase PemK-like: AOW74194.1, AOW74195.1, AOW74196.1, AOW74197.1, AOW74198.1, AOW74867.1, AOW74868.1, AOW74869.1, AOW74870.1, AOW74872.1
Mixed, incl. mRNA interferase PemK-like, and NAD(P)H-binding: AOW74867.1, AOW74868.1, AOW74869.1, AOW74870.1, AOW74872.1
DNA modification, and Cro/C1-type helix-turn-helix domain: AOW74194.1, AOW74195.1, AOW74196.1, AOW74197.1, AOW74198.1
Mixed, incl. Response to pH, and Lipid catabolic process: AOW74904.1, AOW74919.1, AOW75069.1, AOW75070.1, AOW75205.1, AOW75206.1
Mixed, incl. Ubiquinone and other terpenoid-quinone biosynthesis, and Deoxynucleoside kinase: AOW73585.1, AOW73806.1, AOW74336.1, AOW74337.1, AOW74338.1, AOW74339.1, AOW74340.1, AOW74579.1, AOW74826.1, AOW74925.1, AOW75329.1
Ubiquinone and other terpenoid-quinone biosynthesis, and Deoxynucleoside kinase: AOW73585.1, AOW73806.1, AOW74579.1, AOW74826.1, AOW74925.1, AOW75329.1
Mixed, incl. Deoxynucleoside kinase, and Xylan metabolic process: AOW74336.1, AOW74337.1, AOW74338.1, AOW74339.1, AOW74340.1
Mixed, incl. PUA-like superfamily, and dephospho-CoA kinase activity: AOW73837.1, AOW74705.1, AOW74706.1, AOW74707.1, AOW75048.1
Mixed, incl. Antiviral defense, and Zinc-ribbon domain: AOW73767.1, AOW73768.1, AOW74649.1, AOW74820.1, AOW74821.1, AOW74822.1, AOW74823.1, AOW74824.1, AOW74825.1, AOW75103.1, AOW75126.1, cas9, cas1, cas2, AOW75130.1
Mixed, incl. Zinc-ribbon domain, and Steroid metabolic process: AOW74820.1, AOW74821.1, AOW74822.1, AOW74823.1, AOW74824.1, AOW74825.1
Antiviral defense, and Signal: AOW75126.1, cas9, cas1, cas2, AOW75130.1
Mixed, incl. Transposition, and Signal: AOW73582.1, AOW73583.1, AOW73584.1, AOW73842.1, AOW73843.1, AOW73871.1, AOW73872.1, AOW73873.1, AOW73874.1, AOW73875.1, AOW73876.1, AOW73877.1, AOW73878.1, AOW73879.1, AOW75362.1, AOW74044.1, AOW74045.1, AOW74046.1, AOW74119.1, AOW75366.1, AOW74131.1, AOW74133.1, AOW74243.1, AOW74244.1, AOW74245.1, AOW74246.1, AOW74521.1, AOW74738.1, AOW74768.1, AOW74769.1, AOW74770.1, AOW75385.1, AOW74775.1, AOW74777.1, AOW74778.1, AOW74920.1, AOW75019.1, AOW75034.1, AOW75399.1, A4V11_09415, AOW75233.1, AOW75237.1, AOW75265.1, AOW75404.1, AOW75405.1, AOW75298.1, AOW75299.1
Mostly uncharacterized, incl. Signal, and Mga helix-turn-helix domain: AOW73582.1, AOW73583.1, AOW73584.1, AOW73842.1, AOW73843.1, AOW73871.1, AOW73872.1, AOW73873.1, AOW73874.1, AOW73875.1, AOW73876.1, AOW73877.1, AOW73878.1, AOW73879.1, AOW75362.1, AOW74044.1, AOW74045.1, AOW74046.1, AOW74131.1, AOW74133.1, AOW74243.1, AOW74244.1, AOW74245.1, AOW74246.1, AOW74521.1, AOW74768.1, AOW74769.1, AOW74770.1, AOW75385.1, AOW74775.1, AOW74777.1, AOW74778.1, AOW74920.1, AOW75019.1, AOW75034.1, A4V11_09415, AOW75233.1, AOW75265.1
Mostly uncharacterized, incl. UmuC domain, and Monooxygenase: AOW73582.1, AOW73583.1, AOW73584.1, AOW75362.1, AOW74044.1, AOW74045.1, AOW74046.1, AOW74131.1, AOW74133.1, AOW74243.1, AOW74244.1, AOW74245.1, AOW74246.1, AOW74521.1, AOW74768.1, AOW74769.1, AOW74770.1, AOW75019.1, AOW75034.1, A4V11_09415, AOW75233.1, AOW75265.1
Mostly uncharacterized, incl. UmuC domain, and MFS_1 like family: AOW73582.1, AOW73583.1, AOW73584.1, AOW74131.1, AOW74133.1, AOW74243.1, AOW74244.1, AOW74245.1, AOW74246.1, AOW74521.1, AOW75019.1, AOW75034.1, A4V11_09415, AOW75233.1, AOW75265.1
Mixed, incl. UmuC domain, and Zinc-dependent metalloprotease: AOW73582.1, AOW73583.1, AOW73584.1, AOW74244.1, AOW75265.1
Mixed, incl. MFS_1 like family, and Calcineurin-like phosphoesterase: AOW74521.1, AOW75019.1, AOW75034.1, A4V11_09415, AOW75233.1
Mixed, incl. Monooxygenase, and Sulfite exporter TauE/SafE: AOW75362.1, AOW74044.1, AOW74045.1, AOW74046.1, AOW74768.1, AOW74769.1, AOW74770.1
Pseudouridine synthase, RluC/RluD, and MazG nucleotide pyrophosphohydrolase domain: obgE, AOW73977.1, engB, AOW74349.1, AOW75066.1
Mixed, incl. Mga helix-turn-helix domain, and Bacterial protein of unknown function (DUF916): AOW73842.1, AOW73843.1, AOW73871.1, AOW73872.1, AOW73873.1, AOW73874.1, AOW73875.1, AOW73876.1, AOW73877.1, AOW73878.1, AOW73879.1, AOW75385.1, AOW74775.1, AOW74777.1, AOW74778.1, AOW74920.1
Mixed, incl. Mga helix-turn-helix domain, and Bacterial protein of unknown function (DUF916): AOW73874.1, AOW73875.1, AOW73876.1, AOW73877.1, AOW73878.1
Mixed, incl. YxeA-like superfamily, and 6-phospho-N-acetylmuramidase: AOW73842.1, AOW73843.1, AOW75385.1, AOW74775.1, AOW74777.1, AOW74778.1, AOW74920.1
Transposition, and Amino acid permease: AOW75399.1, AOW75404.1, AOW75405.1, AOW75298.1, AOW75299.1
Mostly uncharacterized, incl. DNA metabolic process, and Helix-turn-helix XRE-family like proteins: AOW73581.1, AOW74255.1, AOW75371.1, AOW74256.1, AOW75372.1, AOW74257.1, AOW74258.1, AOW74259.1, AOW74260.1, AOW74261.1, AOW74262.1, AOW74263.1, A4V11_04225, AOW74265.1, AOW74266.1, AOW74267.1, AOW74268.1, AOW74269.1, AOW74270.1, AOW74271.1, AOW74272.1, AOW74273.1, AOW74274.1, AOW74275.1, AOW74276.1, AOW74277.1, AOW74278.1, AOW74279.1, AOW74280.1, AOW74281.1, AOW74282.1, AOW74283.1, AOW74284.1, AOW74285.1, AOW74286.1, AOW74287.1, AOW74289.1, AOW74290.1, A4V11_04370, AOW74292.1, AOW74293.1, AOW74294.1, AOW75373.1, AOW74295.1, A4V11_04405, AOW74639.1, AOW74640.1, AOW75255.1
Mostly uncharacterized, incl. Integrase, catalytic domain, and Helix-turn-helix XRE-family like proteins: AOW73581.1, AOW74255.1, AOW75371.1, AOW74256.1, AOW75372.1, AOW74257.1, AOW74258.1, AOW74259.1, AOW74260.1, AOW74261.1, AOW74262.1, AOW74263.1, A4V11_04225, AOW74265.1, AOW74266.1, AOW74267.1, AOW74268.1, AOW74269.1, AOW74270.1, AOW74271.1, AOW74272.1, AOW74273.1, AOW74274.1, AOW74275.1, A4V11_04370, AOW74292.1, AOW74293.1, AOW74294.1, AOW75373.1, AOW74295.1, A4V11_04405, AOW74639.1, AOW74640.1, AOW75255.1
Mostly uncharacterized, incl. Ami_2, and Sister chromatid cohesion: AOW74255.1, AOW75371.1, AOW74256.1, AOW75372.1, AOW74257.1, AOW74258.1, AOW74259.1, AOW74260.1, AOW74261.1, AOW74262.1, AOW74263.1, A4V11_04225, AOW74265.1, AOW74266.1, AOW74267.1, AOW74268.1, AOW74269.1, AOW74270.1, AOW74271.1, AOW74272.1, AOW74273.1, AOW74274.1, AOW74275.1
Mostly uncharacterized, incl. Phage gp6-like head-tail connector protein, and Transposase activity: A4V11_04225, AOW74265.1, AOW74266.1, AOW74267.1, AOW74268.1, AOW74269.1, AOW74270.1, AOW74271.1, AOW74272.1, AOW74273.1, AOW74274.1
Mixed, incl. Phage gp6-like head-tail connector protein, and Coiled coil: A4V11_04225, AOW74266.1, AOW74267.1, AOW74268.1, AOW74269.1, AOW74270.1
Mixed, incl. Transposase activity, and Coiled coil: AOW74265.1, AOW74271.1, AOW74272.1, AOW74273.1, AOW74274.1
Mixed, incl. Ami_2, and Sister chromatid cohesion: AOW75371.1, AOW74256.1, AOW75372.1, AOW74257.1, AOW74258.1, AOW74259.1, AOW74260.1, AOW74261.1, AOW74262.1, AOW74263.1
